Pathway: Carbon fixation in photosynthetic organisms - Dehalogenimonas etheniformans
KEGG pathway deth00710
Organism: Dehalogenimonas etheniformans (Prokaryotes > Bacteria > Chloroflexota > Dehalogenimonas)
Derived from the reference map by orthology, which does not show that the pathway is active here.
Only part of this genome's gene assignments is listed here.
Class: Metabolism > Energy metabolism

## Reductive pentose phosphate cycle (Calvin cycle) (module M00165, partly present)
(1) CO2 + D-Ribulose 1,5-bisphosphate => 3-Phospho-D-glycerate. Reaction R00024.
(2) 3-Phospho-D-glycerate => 3-Phospho-D-glyceroyl phosphate. Reaction R01512.
(3) 3-Phospho-D-glyceroyl phosphate => D-Glyceraldehyde 3-phosphate. D-Glyceraldehyde 3-phosphate + Orthophosphate + NAD+ <=> 3-Phospho-D-glyceroyl phosphate + NADH + H+ (R01061, EC 1.2.1.12, 1.2.1.59). Catalysed by glyceraldehyde 3-phosphate dehydrogenase (phosphorylating): gap (HX448_06455); glyceraldehyde-3-phosphate dehydrogenase (NAD(P)+) (phosphorylating): HX448_08330. Alternatively: D-Glyceraldehyde 3-phosphate + Orthophosphate + NADP+ <=> 3-Phospho-D-glyceroyl phosphate + NADPH + H+ (R01063, EC 1.2.1.59). Catalysed by glyceraldehyde-3-phosphate dehydrogenase (NAD(P)+) (phosphorylating): HX448_08330.
(4) D-Glyceraldehyde 3-phosphate <=> Glycerone phosphate (R01015, EC 5.3.1.1). Catalysed by triosephosphate isomerase (TIM): HX448_06060.
(5) D-Glyceraldehyde 3-phosphate + Glycerone phosphate => D-Fructose 1,6-bisphosphate. Reaction R01068.
(6) D-Fructose 1,6-bisphosphate => D-Fructose 6-phosphate. Reaction R00762.
(7) D-Fructose 6-phosphate + D-Glyceraldehyde 3-phosphate <=> D-Erythrose 4-phosphate + D-Xylulose 5-phosphate (R01067, EC 2.2.1.1). Catalysed by transketolase: tkt (HX448_05715).
(8) D-Erythrose 4-phosphate + Glycerone phosphate => Sedoheptulose 1,7-bisphosphate. Reaction R01829.
(9) From the product of step 7: D-Erythrose 4-phosphate + D-Fructose 6-phosphate => Sedoheptulose 7-phosphate + D-Glyceraldehyde 3-phosphate. Sedoheptulose 7-phosphate + D-Glyceraldehyde 3-phosphate <=> D-Erythrose 4-phosphate + D-Fructose 6-phosphate (R08575, EC 2.2.1.2). Catalysed by transaldolase: fsa (HX448_00885).
(10) From the product of step 8: Sedoheptulose 1,7-bisphosphate => Sedoheptulose 7-phosphate. Reaction R01845.
(11) Sedoheptulose 7-phosphate + D-Glyceraldehyde 3-phosphate <=> D-Ribose 5-phosphate + D-Xylulose 5-phosphate (R01641, EC 2.2.1.1). Catalysed by transketolase: tkt.
(12) D-Ribose 5-phosphate <=> D-Ribulose 5-phosphate (R01056, EC 5.3.1.6). Catalysed by ribose 5-phosphate isomerase B: rpiB (HX448_05230), rpiB (HX448_05710).
(13) From the product of step 11: D-Xylulose 5-phosphate => D-Ribulose 5-phosphate. D-Ribulose 5-phosphate <=> D-Xylulose 5-phosphate (R01529, EC 5.1.3.1). Catalysed by ribulose-phosphate 3-epimerase: HX448_05705.
(14) D-Ribulose 5-phosphate => D-Ribulose 1,5-bisphosphate. Reaction R01523.

## Further reactions
  Oxaloacetate => (S)-Malate. (S)-Malate + NAD+ <=> Oxaloacetate + NADH + H+ (R00342, EC 1.1.1.37). Catalysed by malate dehydrogenase: mdh (HX448_07750).
